Clusters of the STRING functional association network
Organism: Halobacterium salinarum NRC-1
Each line gives the genes, then the name.

dph6, dph2, VNG_RS04300, lds, VNG_RS04940 -> Peptidyl-diphthamide metabolic process
boa1, taw1, VNG_2129H, minD2, erf1, taw2 -> Mixed, incl. AAA domain, and eRF1 domain 2
scpA, smc1, VNG_RS01355, gatB2, aspS, VNG_RS02570, imd1, gatC, gatA, gatB1, ansA, VNG_RS07800, VNG_RS07805, pyrH, lysS, VNG_RS07820 -> Mixed, incl. glutaminyl-tRNA synthase (glutamine-hydrolyzing) activity, and Peptidase M50
scpA, smc1, VNG_RS01355, gatB2, aspS, VNG_RS02570, imd1, gatC, gatA, gatB1, ansA -> Mixed, incl. glutaminyl-tRNA synthase (glutamine-hydrolyzing) activity, and DDH domain
gatB2, aspS, gatC, gatA, gatB1, ansA -> glutaminyl-tRNA synthase (glutamine-hydrolyzing) activity
scpA, smc1, VNG_RS01355, VNG_RS02570, imd1 -> Mixed, incl. DDH domain, and Cell cycle process
VNG_RS07800, VNG_RS07805, pyrH, lysS, VNG_RS07820 -> Peptidase M50, and Uridylate kinase activity
VNG_RS04395, mrp, VNG_RS07915, gcp, VNG_2049C, rpoE, rpoE-2, VNG_RS07950, VNG_RS07960, VNG_2369C -> Mixed, incl. EKC/KEOPS complex, and AAA domain
VNG_2049C, rpoE, rpoE-2, VNG_RS07950, VNG_RS07960 -> Mixed, incl. Small-subunit processome, and Protein of unknown function DUF5787
pimT1, VNG_RS00360, VNG_RS00365, pepB4, hsp2 -> Mixed, incl. Response to salt stress, and Peptidase M29
tpc, rtcB, VNG_RS05660, VNG_RS05665, VNG_RS05670 -> Ligase activity, forming phosphoric ester bonds, and DoxX
VNG_RS04325, drg, VNG_RS04335, glo1, VNG_RS04345 -> Mixed, incl. Aldehyde catabolic process, and TGS-like
glmS, graD5, graD2, guaAa, soxB, purH, purB, pyrE1, apt, purK, purE, purL, purM, guaB, purA, surE, purD, glyA, folD, purF, gcvP2, gcvP1, gdcH, gcvT1, pyrF, pdxS, noxA, carB, carA, guaAb, suk, purC, purS, purL2, purU, ham1, glnA, uraA, apt2, pyrE2, prsA, pmu1, rpi, purO, guaAa2, pyrD, pyrC, hisH1, gcvT2 -> Ribonucleoside monophosphate biosynthetic process, and Serine family amino acid catabolic process
guaAa, soxB, purH, purB, pyrE1, apt, purK, purE, purL, purM, guaB, purA, surE, purD, glyA, folD, purF, gcvP2, gcvP1, gdcH, gcvT1, pyrF, noxA, carB, carA, guaAb, purC, purS, purL2, purU, ham1, uraA, apt2, pyrE2, purO, guaAa2, pyrD, pyrC, gcvT2 -> Ribonucleoside monophosphate biosynthetic process, and Serine family amino acid catabolic process
guaAa, purH, purB, pyrE1, apt, purK, purE, purL, purM, guaB, purA, surE, purD, purF, pyrF, carB, carA, guaAb, purC, purS, purL2, ham1, uraA, apt2, pyrE2, purO, guaAa2, pyrD, pyrC -> Ribonucleoside monophosphate biosynthetic process, and Phosphoribosyl transferase domain
guaAa, purH, purB, apt, purK, purE, purL, purM, guaB, purA, surE, purD, purF, guaAb, purC, purS, purL2, ham1, uraA, apt2, purO, guaAa2 -> Purine nucleoside monophosphate metabolic process, and Phosphoribosyl transferase domain
purH, purB, purK, purE, purL, purM, purA, purD, purF, purC, purS, purL2 -> IMP metabolic process
purK, purE, purL, purM, purC, purL2 -> De novo IMP biosynthetic process
guaAa, guaB, surE, guaAb, guaAa2 -> GMP biosynthesis, and Peptidase C26
pyrF, carB, carA, pyrE2, pyrD, pyrC -> De novo UMP biosynthetic process
soxB, glyA, folD, gcvP2, gcvP1, gdcH, gcvT1, noxA, purU, gcvT2 -> Serine family amino acid catabolic process, and One carbon pool by folate
gcvP2, gcvP1, gdcH, gcvT1, gcvT2 -> Glycine catabolic process
glmS, graD5, graD2, pdxS, suk, glnA, prsA, pmu1, rpi, hisH1 -> Mixed, incl. Amine-lyase activity, and Amino sugar metabolic process
pdxS, suk, prsA, rpi, hisH1 -> Amine-lyase activity, and Diphosphotransferase activity
glmS, graD5, graD2, glnA, pmu1 -> Amino sugar metabolic process, and Hexapeptide repeat
udp2, cda, ndk, urk, thyX, tdk, nrdB2, cmk, pyrG, udp1, deoC, VNG_RS07215, tmk, upp, nrdA, nrdB1, dcd -> Pyrimidine metabolism
ndk, nrdB2, cmk, pyrG, nrdA, nrdB1 -> Ribonucleoside-diphosphate reductase complex, and CTP metabolic process
udp2, cda, urk, udp1, upp -> Nucleoside catabolic process, and UMP salvage
VNG_RS14640, trpC, trpB, trpA, aroD, aroE, trpE2, trpG2, ilvE1, VNG_RS01515, VNG_RS01540, thrC2, hisF, VNG_RS04015, pgsA, VNG_RS04025, hisC1, VNG_RS04035, aroC, psc, tyrA, aroQ, asd, serA2, hisD, trpG1, trpE1, trpF, trpD1, thrB, trpD2, hisH2, iluA, thrC3, ilvE2, pheA, hisG, hisJ, hisA, hisB, lysC, serB, thrC1, VNG_RS09515, VNG_RS09520, VNG_RS09525, argH, argG, VNG_2439H, lta, hisI, VNG_RS10200, hom -> Biosynthesis of amino acids, and AAA domain
VNG_RS14640, trpC, trpB, trpA, aroD, aroE, trpE2, trpG2, ilvE1, VNG_RS01515, VNG_RS01540, thrC2, hisF, aroC, psc, tyrA, aroQ, asd, serA2, hisD, trpG1, trpE1, trpF, trpD1, thrB, trpD2, hisH2, iluA, thrC3, ilvE2, pheA, hisG, hisJ, hisA, hisB, lysC, serB, thrC1, VNG_RS09515, VNG_RS09520, VNG_RS09525, argH, argG, VNG_2439H, lta, hisI, VNG_RS10200, hom -> Biosynthesis of amino acids, and HAD-hyrolase-like
VNG_RS14640, trpC, trpB, trpA, aroD, aroE, trpE2, trpG2, ilvE1, VNG_RS01515, VNG_RS01540, thrC2, hisF, aroC, psc, tyrA, aroQ, asd, serA2, hisD, trpG1, trpE1, trpF, trpD1, thrB, trpD2, hisH2, iluA, thrC3, ilvE2, pheA, hisG, hisJ, hisA, hisB, lysC, serB, thrC1, lta, hisI, VNG_RS10200, hom -> Biosynthesis of amino acids
VNG_RS14640, trpC, trpB, trpA, aroD, aroE, trpE2, trpG2, ilvE1, VNG_RS01515, thrC2, aroC, psc, tyrA, aroQ, asd, serA2, trpG1, trpE1, trpF, trpD1, thrB, trpD2, iluA, thrC3, ilvE2, pheA, lysC, thrC1, lta, hom -> Phenylalanine, tyrosine and tryptophan biosynthesis, and Threonine metabolic process
trpC, trpB, trpA, aroD, aroE, trpE2, aroC, psc, tyrA, aroQ, trpG1, trpE1, trpF, trpD1, trpD2, pheA -> Phenylalanine, tyrosine and tryptophan biosynthesis
trpC, trpB, trpA, trpE1, trpF, trpD1 -> Tryptophan biosynthesis
aroD, aroE, aroC, psc, tyrA, aroQ, pheA -> Chorismate metabolic process, and Aromatic amino acid family biosynthetic process, prephenate pathway
VNG_RS14640, thrC2, asd, thrB, iluA, thrC3, ilvE2, lysC, thrC1, lta, hom -> Threonine metabolic process, and Threonine synthase activity
asd, thrB, ilvE2, lysC, hom -> Threonine biosynthetic process
thrC2, iluA, thrC3, thrC1, lta -> Threonine synthase activity, and Threonine catabolic process
hisF, hisD, hisH2, hisG, hisJ, hisA, hisB, hisI -> Histidine biosynthesis
